One subsystem of 2697503.3 (emmamglass/ProbioticsAndWomensHealth), a genome-scale metabolic model of Virgibacillus doumboii: 3 reactions and 7 genes.
The model file names no subsystems; reactions are grouped by the subsystem or pathway that their identifiers have in BiGG, VMH, KEGG or MetaCyc, so a group may be only a fragment of its pathway.
The model names genes by KEGG entries, such as vil:CFK37_03190. These are probably homologs, not this organism's own genes.

1. ALAR, EC 5.1.1.1
   L-Alanine ⇌ D-Alanine  (cytosol)
   Genes: vil:CFK37_03190 or vil:CFK37_11380 or rrs:RoseRS_2559

2. D-Alanine Aminotransferase, EC 2.6.1.21
   D-Alanine + 2-Oxoglutarate ⇌ Pyruvate + D-Glutamate  (cytosol)
   Genes: ntr:B0W44_05555 or vir:X953_04800 or lao:AOX59_17810

3. ALAALAr, EC 6.3.2.4
   ATP + 2 D-Alanine → ADP + Phosphate + H+ + Ala-Ala  (cytosol)
   Genes: vil:CFK37_04320

Subsystem: D-Alanine metabolism